# Enzyme classification > EC_2 transferases > EC_2.5 transferase transferring alkyl or aryl group, other than methyl group

Organism: Dioscorea dumetorum
Source: MapMan bin assignment (PLAZA 5.0)

Genes assigned to this bin (14):
DDU775G0188, DDU826G0023, DDU002G0337, DDU895G0011, DDU739G0221, DDU445G0154, DDU914G0009, DDU613G0417, DDU344G0002, DDU215G0003, DDU693G0325, DDU777G0004, DDU336G0005, DDU315G0005

Identifier: 50.2.5
Parent bin: Enzyme classification > EC_2 transferases
